A KEGG organism pathway
Organism: Paraburkholderia caffeinilytica (Prokaryotes > Bacteria > Betaproteobacteria > Paraburkholderia)
Derived from the reference map by orthology, which does not show that the pathway is active here.

Reaction sequence 1
(1) Pyruvate => (S)-2-Acetolactate. (S)-2-Acetolactate + CO2 <=> 2 Pyruvate (R00226, EC 2.2.1.6). Catalysed by acetolactate synthase I/II/III large subunit: DSC91_003068, DSC91_003739, DSC91_005280, DSC91_006317, DSC91_006392; acetolactate synthase I/III small subunit: DSC91_006394.
(2) (S)-2-Acetolactate <=> 3-Hydroxy-3-methyl-2-oxobutanoic acid (R05071, EC 1.1.1.86). Catalysed by ketol-acid reductoisomerase: DSC91_006396.
(3) 3-Hydroxy-3-methyl-2-oxobutanoic acid <=> (R)-2,3-Dihydroxy-3-methylbutanoate. (R)-2,3-Dihydroxy-3-methylbutanoate + NADP+ <=> 3-Hydroxy-3-methyl-2-oxobutanoic acid + NADPH + H+ (R04440, EC 1.1.1.86). Catalysed by ketol-acid reductoisomerase: DSC91_006396.
  Alternative to steps 2-3: (S)-2-Acetolactate => (R)-2,3-Dihydroxy-3-methylbutanoate. (R)-2,3-Dihydroxy-3-methylbutanoate + NADP+ <=> (S)-2-Acetolactate + NADPH + H+ (R04439, EC 1.1.1.86). Catalysed by ketol-acid reductoisomerase: DSC91_006396.
(4) (R)-2,3-Dihydroxy-3-methylbutanoate => 3-Methyl-2-oxobutanoic acid. (R)-2,3-Dihydroxy-3-methylbutanoate <=> 3-Methyl-2-oxobutanoic acid + H2O (R04441, EC 4.2.1.9). Catalysed by dihydroxy-acid dehydratase: DSC91_004497, DSC91_006132.
(5) 3-Methyl-2-oxobutanoic acid => L-Valine. L-Valine + 2-Oxoglutarate <=> 3-Methyl-2-oxobutanoic acid + L-Glutamate (R01214, EC 2.6.1.42). Catalysed by branched-chain amino acid aminotransferase: DSC91_004695.
(6) New starting compound: 2-Oxobutanoate => (S)-2-Aceto-2-hydroxybutanoate. Pyruvate + 2-Oxobutanoate <=> (S)-2-Aceto-2-hydroxybutanoate + CO2 (R08648, EC 2.2.1.6). Catalysed by acetolactate synthase I/II/III large subunit: DSC91_003068, DSC91_003739, DSC91_005280, DSC91_006317, DSC91_006392; acetolactate synthase I/III small subunit: DSC91_006394.
(7) (S)-2-Aceto-2-hydroxybutanoate <=> (R)-3-Hydroxy-3-methyl-2-oxopentanoate (R05069, EC 1.1.1.86). Catalysed by ketol-acid reductoisomerase: DSC91_006396.
(8) (R)-3-Hydroxy-3-methyl-2-oxopentanoate <=> (R)-2,3-Dihydroxy-3-methylpentanoate. (R)-2,3-Dihydroxy-3-methylpentanoate + NADP+ <=> (R)-3-Hydroxy-3-methyl-2-oxopentanoate + NADPH + H+ (R05068, EC 1.1.1.86). Catalysed by ketol-acid reductoisomerase: DSC91_006396.
(9) (R)-2,3-Dihydroxy-3-methylpentanoate => (S)-3-Methyl-2-oxopentanoic acid. (R)-2,3-Dihydroxy-3-methylpentanoate <=> (S)-3-Methyl-2-oxopentanoic acid + H2O (R05070, EC 4.2.1.9). Catalysed by dihydroxy-acid dehydratase: DSC91_004497, DSC91_006132.
(10) (S)-3-Methyl-2-oxopentanoic acid => L-Isoleucine. L-Isoleucine + 2-Oxoglutarate <=> (S)-3-Methyl-2-oxopentanoic acid + L-Glutamate (R02199, EC 2.6.1.42). Catalysed by branched-chain amino acid aminotransferase: DSC91_004695.

Reaction sequence 2
(1) 3-Methyl-2-oxobutanoic acid + Acetyl-CoA => alpha-Isopropylmalate. alpha-Isopropylmalate + CoA <=> Acetyl-CoA + 3-Methyl-2-oxobutanoic acid + H2O (R01213, EC 2.3.3.13). Catalysed by 2-isopropylmalate synthase: DSC91_004060.
(2) alpha-Isopropylmalate <=> (2R,3S)-3-Isopropylmalate. alpha-Isopropylmalate <=> 2-Isopropylmaleate + H2O (R03968, EC 4.2.1.33). Catalysed by 3-isopropylmalate/(R)-2-methylmalate dehydratase large subunit: DSC91_000995, DSC91_002875, DSC91_004096; 3-isopropylmalate/(R)-2-methylmalate dehydratase small subunit: DSC91_002873, DSC91_004095, DSC91_006878. Then: (2R,3S)-3-Isopropylmalate <=> 2-Isopropylmaleate + H2O (R04001, EC 4.2.1.33). Catalysed by 3-isopropylmalate/(R)-2-methylmalate dehydratase large subunit: DSC91_000995, DSC91_002875, DSC91_004096; 3-isopropylmalate/(R)-2-methylmalate dehydratase small subunit: DSC91_002873, DSC91_004095, DSC91_006878.
(3) (2R,3S)-3-Isopropylmalate => 4-Methyl-2-oxopentanoate. (2R,3S)-3-Isopropylmalate + NAD+ <=> (2S)-2-Isopropyl-3-oxosuccinate + NADH + H+ (R04426, EC 1.1.1.85). Catalysed by 3-isopropylmalate dehydrogenase: DSC91_002872, DSC91_004215, DSC91_006879. Then: 4-Methyl-2-oxopentanoate + CO2 <=> (2S)-2-Isopropyl-3-oxosuccinate (R01652). Non-enzymatic.

Reaction sequence 3 (genes listed for only part of it)
(1) Pyruvate => (R)-2-Methylmalate. Reaction R07399. No gene is listed for this step.
(2) (R)-2-Methylmalate => 2-Methylmaleate. (R)-2-Methylmalate <=> 2-Methylmaleate + H2O (R03896, EC 4.2.1.35). Catalysed by 3-isopropylmalate/(R)-2-methylmalate dehydratase large subunit: DSC91_000995, DSC91_002875, DSC91_004096; 3-isopropylmalate/(R)-2-methylmalate dehydratase small subunit: DSC91_002873, DSC91_004095, DSC91_006878.
(3) 2-Methylmaleate => D-erythro-3-Methylmalate. 2-Methylmaleate + H2O <=> D-erythro-3-Methylmalate (R03898, EC 4.2.1.35). Catalysed by 3-isopropylmalate/(R)-2-methylmalate dehydratase large subunit: DSC91_000995, DSC91_002875, DSC91_004096; 3-isopropylmalate/(R)-2-methylmalate dehydratase small subunit: DSC91_002873, DSC91_004095, DSC91_006878.
(4) D-erythro-3-Methylmalate => 2-Oxobutanoate. 2-Oxobutanoate + CO2 + NADH + H+ <=> D-erythro-3-Methylmalate + NAD+ (R00994, EC 1.1.1.85). Catalysed by 3-isopropylmalate dehydrogenase: DSC91_002872, DSC91_004215, DSC91_006879.

Further reactions
  L-Threonine => 2-Oxobutanoate. L-Threonine <=> 2-Oxobutanoate + Ammonia (R00996, EC 4.3.1.19). Catalysed by threonine dehydratase: DSC91_005811, DSC91_007124; L-serine/L-threonine ammonia-lyase: DSC91_003292.
  L-Leucine <=> 4-Methyl-2-oxopentanoate. L-Leucine + 2-Oxoglutarate <=> 4-Methyl-2-oxopentanoate + L-Glutamate (R01090, EC 2.6.1.42). Catalysed by branched-chain amino acid aminotransferase: DSC91_004695.

Compounds on the reference map, across all species
Pyruvate; Acetyl-CoA; 2-Oxobutanoate; L-Leucine; 3-Methyl-2-oxobutanoic acid; L-Valine; L-Threonine; 4-Methyl-2-oxopentanoate; L-Isoleucine; (S)-3-Methyl-2-oxopentanoic acid; 2-Methylmaleate; alpha-Isopropylmalate; (R)-2-Methylmalate; 2-Isopropylmaleate; 3-Hydroxy-3-methyl-2-oxobutanoic acid; (2S)-2-Isopropyl-3-oxosuccinate; (R)-2,3-Dihydroxy-3-methylbutanoate; (2R,3S)-3-Isopropylmalate; (S)-2-Aceto-2-hydroxybutanoate; (R)-2,3-Dihydroxy-3-methylpentanoate; (S)-2-Acetolactate; D-erythro-3-Methylmalate; (R)-3-Hydroxy-3-methyl-2-oxopentanoate

Name of this pathway: Valine, leucine and isoleucine biosynthesis - Paraburkholderia caffeinilytica
KEGG pathway pcaf00290
Class: Metabolism > Amino acid metabolism

Modules complete in this genome
  Valine/isoleucine biosynthesis, pyruvate => valine / 2-oxobutanoate => isoleucine (M00019)
  Isoleucine biosynthesis, threonine => 2-oxobutanoate => isoleucine (M00570)
  Leucine biosynthesis, 2-oxoisovalerate => 2-oxoisocaproate (M00432)

Related pathways
  Glycine, serine and threonine metabolism; Valine, leucine and isoleucine degradation; Pyruvate metabolism
